MapMan bin: Lipid metabolism > lipid degradation > sphingolipid degradation > ceramidase activities > alkaline ceramidase (TOD1)
Species: Chenopodium quinoa
Database: MapMan bin assignment (PLAZA 5.0)
Identifier: 5.7.5.2.3
Parent bin: Lipid metabolism > lipid degradation > sphingolipid degradation > ceramidase activities

Genes assigned to this bin (2):
- AUR62015015
- LOC110730814 (uncharacterized LOC110730814)
